# Benzoate degradation - Candidatus Planktophila lacus
KEGG pathway plan00362
Organism: Candidatus Planktophila lacus (Prokaryotes > Bacteria > Actinomycetota > Planktophila)
The steps and any description are KEGG's general ones. This genome's genes are matched to them by orthology.
Class: Metabolism > Xenobiotics biodegradation and metabolism

Reactions
- 3-Oxoadipyl-CoA => Succinyl-CoA + Acetyl-CoA. Succinyl-CoA + Acetyl-CoA <=> CoA + 3-Oxoadipyl-CoA (R00829, EC 2.3.1.16). Catalysed by acetyl-CoA acyltransferase: A1s21148_04285.
- 3-Oxopimeloyl-CoA => Glutaryl-CoA. 3-Oxopimeloyl-CoA + CoA <=> Glutaryl-CoA + Acetyl-CoA (R05586, EC 2.3.1.16). Catalysed by acetyl-CoA acyltransferase: A1s21148_04285.
- Acetoacetyl-CoA => Acetyl-CoA. 2 Acetyl-CoA <=> CoA + Acetoacetyl-CoA (R00238, EC 2.3.1.16). Catalysed by acetyl-CoA acyltransferase: A1s21148_04285.
